A KEGG organism pathway
Organism: Paraburkholderia bryophila (Prokaryotes > Bacteria > Betaproteobacteria > Paraburkholderia)
Genes are placed on KEGG's reference pathway by orthology. The organism may not use every step.

[Reaction sequence 1]
Step 1: Acetyl-CoA <=> Acetyl phosphate. Acetyl-CoA + Orthophosphate <=> CoA + Acetyl phosphate (R00230, EC 2.3.1.8). Catalysed by phosphate acetyltransferase: NDK50_09680, pta (NDK50_10365).
Step 2: Acetyl phosphate <=> Acetate. ATP + Acetate <=> ADP + Acetyl phosphate (R00315, EC 2.7.2.1). Catalysed by acetate kinase: NDK50_28710.

[Reaction sequence 2 (genes listed for only part of it)]
Step 1: Acetyl-CoA => Pyruvate. Reaction R01196 or R10866. No gene is listed for this step.
Step 2: Pyruvate => Phosphoenolpyruvate. ATP + Pyruvate + H2O <=> AMP + Phosphoenolpyruvate + Orthophosphate (R00199, EC 2.7.9.2). Catalysed by pyruvate, water dikinase: ppsA (NDK50_11970).
Step 3: Phosphoenolpyruvate => Oxaloacetate. Orthophosphate + Oxaloacetate <=> H2O + Phosphoenolpyruvate + CO2 (R00345, EC 4.1.1.31). Catalysed by phosphoenolpyruvate carboxylase: ppc (NDK50_04390).
Step 4: Oxaloacetate => (S)-Malate. (S)-Malate + NAD+ <=> Oxaloacetate + NADH + H+ (R00342, EC 1.1.1.37). Catalysed by malate dehydrogenase: NDK50_35545.
Step 5: (S)-Malate <=> Fumarate. (S)-Malate <=> Fumarate + H2O (R01082, EC 4.2.1.2). Catalysed by fumarate hydratase, class I: NDK50_05695; fumarate hydratase subunit alpha: NDK50_14225; fumarate hydratase subunit beta: NDK50_14220; fumarate hydratase, class II: fumC (NDK50_15805).
Step 6: Fumarate <=> Succinate. Quinone + Succinate <=> Hydroquinone + Fumarate (R02164, EC 1.3.5.1). Catalysed by succinate dehydrogenase flavoprotein subunit: sdhA (NDK50_35525); succinate dehydrogenase iron-sulfur subunit: NDK50_35520; succinate dehydrogenase cytochrome b subunit: sdhC (NDK50_35535); succinate dehydrogenase membrane anchor subunit: sdhD (NDK50_35530).
Step 7: Succinate => Succinyl-CoA. ATP + Succinate + CoA <=> ADP + Orthophosphate + Succinyl-CoA (R00405, EC 6.2.1.5). Catalysed by succinyl-CoA synthetase alpha subunit: sucD (NDK50_17540); succinyl-CoA synthetase beta subunit: sucC (NDK50_17545).
Step 8: Succinyl-CoA => 2-Oxoglutarate. Reaction R01197. No gene is listed for this step.
Step 9: 2-Oxoglutarate => Isocitrate. Isocitrate + NADP+ <=> 2-Oxoglutarate + CO2 + NADPH + H+ (R00267, EC 1.1.1.42). Catalysed by isocitrate dehydrogenase: icd (NDK50_16925), NDK50_23480.
Step 10: Isocitrate => cis-Aconitate. Isocitrate <=> cis-Aconitate + H2O (R01900, EC 4.2.1.3). Catalysed by aconitate hydratase A / 2-methylisocitrate dehydratase: acnA (NDK50_35570).
Step 11: cis-Aconitate => Citrate. Citrate <=> cis-Aconitate + H2O (R01325, EC 4.2.1.3). Catalysed by aconitate hydratase A / 2-methylisocitrate dehydratase: acnA.
Step 12: Citrate => (3S)-Citryl-CoA. Reaction R01322. No gene is listed for this step.
Step 13: (3S)-Citryl-CoA => Oxaloacetate + Acetyl-CoA. Reaction R00354. No gene is listed for this step.

[Further reactions]
* Acetyl-CoA => Malonyl-CoA. ATP + Acetyl-CoA + HCO3- <=> ADP + Orthophosphate + Malonyl-CoA (R00742, EC 6.4.1.2). Catalysed by acetyl-CoA carboxylase, biotin carboxylase subunit: accC (NDK50_18245), NDK50_31750; acetyl-CoA carboxylase carboxyl transferase subunit alpha: NDK50_12955; acetyl-CoA carboxylase carboxyl transferase subunit beta: accD (NDK50_35445); acetyl-CoA carboxylase biotin carboxyl carrier protein: accB (NDK50_18240), NDK50_31755.
* 3-Methylfumaryl-CoA => (3S)-Citramalyl-CoA. 3-Methylfumaryl-CoA + H2O <=> (3S)-Citramalyl-CoA (R09282, EC 4.2.1.153). Catalysed by 3-methylfumaryl-CoA hydratase: NDK50_34495.
* Acetoacetyl-CoA => Acetyl-CoA. 2 Acetyl-CoA <=> CoA + Acetoacetyl-CoA (R00238, EC 2.3.1.9). Catalysed by acetyl-CoA C-acetyltransferase: NDK50_01205, NDK50_07320, NDK50_08760, NDK50_08795.
* 10-Formyltetrahydrofolate => 5,10-Methenyltetrahydrofolate. 5,10-Methenyltetrahydrofolate + H2O <=> 10-Formyltetrahydrofolate + H+ (R01655, EC 3.5.4.9). Catalysed by methylenetetrahydrofolate dehydrogenase (NADP+) / methenyltetrahydrofolate cyclohydrolase: folD (NDK50_13420).
* 5,10-Methenyltetrahydrofolate => 5,10-Methylenetetrahydrofolate. 5,10-Methylenetetrahydrofolate + NADP+ <=> 5,10-Methenyltetrahydrofolate + NADPH (R01220, EC 1.5.1.5). Catalysed by methylenetetrahydrofolate dehydrogenase (NADP+) / methenyltetrahydrofolate cyclohydrolase: folD.
* 5,10-Methylenetetrahydrofolate => 5-Methyltetrahydrofolate. 5-Methyltetrahydrofolate + NAD+ <=> 5,10-Methylenetetrahydrofolate + NADH + H+ (R07168, EC 1.5.1.54). Catalysed by methylenetetrahydrofolate reductase (NADH): metF (NDK50_19985).
* Acetate => Acetyl-CoA. ATP + Acetate + CoA <=> AMP + Diphosphate + Acetyl-CoA (R00235, EC 6.2.1.1). Catalysed by acetyl-CoA synthetase: acs (NDK50_05820), NDK50_14085, NDK50_27380.

The pathway described above: Carbon fixation pathways in prokaryotes - Paraburkholderia bryophila
KEGG pathway pbry00720
Class: Metabolism > Energy metabolism

[Modules complete in this genome]
* Phosphate acetyltransferase-acetate kinase pathway, acetyl-CoA => acetate (M00579)
